Pentose phosphate pathway in Listeria cornellensis FSL F6-0969

Class: Carbohydrate degradation. Proteins placed by automatic annotation (unreviewed entries).

Sub-pathway: D-glyceraldehyde 3-phosphate and beta-D-fructose 6-phosphate from D-ribose 5-phosphate and D-xylulose 5-phosphate (non-oxidative stage)
Step 2 of 3: transaldolase (EC 2.2.1.2). Genes: tal (PCORN_08867, W7BTW8)
  D-sedoheptulose 7-phosphate + D-glyceraldehyde 3-phosphate = D-erythrose 4-phosphate + beta-D-fructose 6-phosphate [RHEA:17053]

Sub-pathway: D-ribulose 5-phosphate from D-glucose 6-phosphate (oxidative stage)
Step 1 of 3: glucose-6-phosphate dehydrogenase (NADP(+)) (EC 1.1.1.49); glucose-6-phosphate dehydrogenase [NAD(P)(+)] (EC 1.1.1.363). Genes: zwf (PCORN_12257, W7C740)
  D-glucose 6-phosphate + NADP(+) = 6-phospho-D-glucono-1,5-lactone + NADPH + H(+) [RHEA:15841]
Step 3 of 3: phosphogluconate dehydrogenase (NADP(+)-dependent, decarboxylating) (EC 1.1.1.44). Genes: PCORN_07200 (W7C0U8)
  6-phospho-D-gluconate + NADP(+) = D-ribulose 5-phosphate + CO2 + NADPH [RHEA:10116]
